Phosphatidylglycerol biosynthesis in Escherichia coli O157:H7

Class: Phospholipid metabolism. Proteins placed by automatic annotation (unreviewed entries).

Sub-pathway: phosphatidylglycerol from CDP-diacylglycerol
Step 2 of 2: phosphatidylglycerophosphatase (EC 3.1.3.27). Genes: pgpA (ECs_0471, Q8XE86)
  a 1,2-diacyl-sn-glycero-3-phospho-(1'-sn-glycero-3'-phosphate) + H2O = a 1,2-diacyl-sn-glycero-3-phospho-(1'-sn-glycerol) + phosphate [RHEA:33751]
